# Taurine and hypotaurine metabolism - Acidisarcina polymorpha
KEGG pathway abas00430
Organism: Acidisarcina polymorpha (Prokaryotes > Bacteria > Acidobacteriota > Acidisarcina)
Derived from the reference map by orthology, which does not show that the pathway is active here.
Class: Metabolism > Metabolism of other amino acids

Phosphate acetyltransferase-acetate kinase pathway, acetyl-CoA => acetate (module M00579, complete in this genome):
1) Acetyl-CoA <=> Acetyl phosphate. Acetyl-CoA + Orthophosphate <=> CoA + Acetyl phosphate (R00230, EC 2.3.1.8). Catalysed by phosphate acetyltransferase: ACPOL_5868.
2) Acetyl phosphate <=> Acetate. ATP + Acetate <=> ADP + Acetyl phosphate (R00315, EC 2.7.2.1). Catalysed by acetate kinase: ACPOL_1981, ACPOL_1372.

Further reactions:
  2-Oxoglutarate + Taurine => L-Glutamate + Sulfoacetaldehyde. Taurine + 2-Oxoglutarate <=> Sulfoacetaldehyde + L-Glutamate (R01684, EC 2.6.1.55). Catalysed by taurine---2-oxoglutarate transaminase: ACPOL_5084.
  Taurine => 5-L-Glutamyl-taurine. (5-L-Glutamyl)-peptide + Taurine <=> Peptide + 5-L-Glutamyl-taurine (R01687, EC 2.3.2.2). Catalysed by gamma-glutamyltranspeptidase / glutathione hydrolase: ACPOL_1682, ACPOL_0882.
  L-Alanine <=> Pyruvate. L-Alanine + NAD+ + H2O <=> Pyruvate + Ammonia + NADH + H+ (R00396, EC 1.4.1.1). Catalysed by alanine dehydrogenase: ACPOL_2118.

Modules complete in this genome:
  Phosphate acetyltransferase-acetate kinase pathway, acetyl-CoA => acetate (M00579)
